N(7)-methylguanine-tRNA biosynthesis in Thermoactinomyces intermedius

Class: tRNA modification. Proteins placed by automatic annotation (unreviewed entries).

Member: tRNA (guanine(46)-N(7))-methyltransferase (EC 2.1.1.33). Genes: trmB (I8U20_00495, A0A8I1DDE3)
  guanosine(46) in tRNA + S-adenosyl-L-methionine = N(7)-methylguanosine(46) in tRNA + S-adenosyl-L-homocysteine [RHEA:42708]
